Purine nucleoside salvage in Rehaibacterium terrae

Class: Purine metabolism. Proteins placed by automatic annotation (unreviewed entries).

Member: purine-nucleoside phosphorylase (EC 2.4.2.1). Genes: HNQ58_000244 (A0A7W7V714)
  a purine D-ribonucleoside + phosphate = a purine nucleobase + alpha-D-ribose 1-phosphate [RHEA:19805]
